KBase model GCF_000737515.1: Fatty Acid Degradation
Organism: Hymenobacter sp. APR13
3 reactions and 9 genes.
The model file names no subsystems; reactions are grouped by the subsystem or pathway that their identifiers have in BiGG, VMH, KEGG or MetaCyc, so a group may be only a fragment of its pathway.

1. (S)-3-Hydroxybutanoyl-CoA:NAD+ oxidoreductase, EC 1.1.1.211, 1.1.1.35
   NAD + (S)-3-Hydroxybutyryl-CoA <-> NADH + H+ + Acetoacetyl-CoA  (cytosol)
   Genes: N008_RS05905 and N008_RS07725

2. Acetyl-CoA:acetyl-CoA C-acetyltransferase, EC 2.3.1.9
   2 Acetyl-CoA <-> CoA + Acetoacetyl-CoA  (cytosol)
   Genes: (N008_RS07715 and N008_RS05900 and N008_RS07660) or (N008_RS07715 and N008_RS05900 and N008_RS19420 and N008_RS07660)

3. (S)-3-Hydroxybutanoyl-CoA hydro-lyase, EC 4.2.1.-, 4.2.1.17, 4.2.1.55
   (S)-3-Hydroxybutyryl-CoA <-> H2O + Crotonyl-CoA  (cytosol)
   Genes: N008_RS02185 and N008_RS07730 and N008_RS05725